Organism: Phyllostachys edulis
Source: MapMan bin assignment (PLAZA 5.0)

Genes assigned to this bin (2):
- PH02Gene12554
- PH02Gene43791

MapMan bin: Enzyme classification > EC_2 transferases > EC_2.2 transferase transferring aldehyde or ketonic group
Identifier: 50.2.2
Parent bin: Enzyme classification > EC_2 transferases
